Coenzyme A biosynthesis in Herbinix luporum

Class: Cofactor biosynthesis. Proteins placed by automatic annotation (unreviewed entries).

Sub-pathway: CoA from (R)-pantothenate
Step 1 of 5: pantothenate kinase (EC 2.7.1.33). Genes: coaX (SD1D_2111, A0A0K8J7N4)
  (R)-pantothenate + ATP = (R)-4'-phosphopantothenate + ADP + H(+) [RHEA:16373]
Step 4 of 5: pantetheine-phosphate adenylyltransferase (EC 2.7.7.3). Genes: coaD (SD1D_1653, A0A0K8J795)
  (R)-4'-phosphopantetheine + ATP + H(+) = 3'-dephospho-CoA + diphosphate [RHEA:19801]
Step 5 of 5: dephospho-CoA kinase (EC 2.7.1.24). Genes: coaE (SD1D_1631, A0A0K8J7A1)
  3'-dephospho-CoA + ATP = ADP + CoA + H(+) [RHEA:18245]
